One subsystem of EMBL GEMs Nocardia vinacea NBRC 16497, a genome-scale metabolic model of Nocardia vinacea NBRC 16497: 8 reactions and 10 genes.
The model file names no subsystems; reactions are grouped by the subsystem or pathway that their identifiers have in BiGG, VMH, KEGG or MetaCyc, so a group may be only a fragment of its pathway.

reaction | equation | compartment | EC | gene rule | PMID
Benzyl alcohol dehydrogenase | NAD+ + Benzyl alcohol <=> H+ + NADH + Benzaldehyde | cytosol | 1.1.1.90 | WP_040687617.1 or WP_040696971.1 | -
Benzaldehyde dehydrogenase | H2O + NAD+ + Benzaldehyde => 2 H+ + NADH + Benzoate | cytosol | 1.2.1.29 | WP_040699096.1 or WP_040701678.1 | -
Benzoate CoA ligase | ATP + CoA + 4 H+ + Benzoate => AMP + Diphosphate + Benzoyl-CoA | cytosol | 6.2.1.25 | WP_040699008.1 | -
Succinyl:benzoate CoA transferase | 4 H+ + Succinyl-CoA + Benzoate <=> Succinate + Benzoyl-CoA | cytosol | - | WP_040700051.1 | -
Succinyl:4-hydroxybenzoate CoA transferase | 4-Hydroxybenzoate + Succinyl-CoA <=> Succinate + 4 hydroxybenoyl CoA | cytosol | - | WP_040700051.1 | -
4-hydroxybenzoylCoA reducatse | 6 H+ + 4 hydroxybenoyl CoA + Ferredoxin (reduced form 4:2) => H2O + Benzoyl-CoA + Ferredoxin (oxidized form 4:2) | cytosol | - | WP_040693820.1 and WP_040699595.1 and WP_040699597.1 | -
VNDH 2 | H2O + NAD+ + 4-Hydroxybenzaldehyde => 4-Hydroxybenzoate + 2 H+ + NADH | cytosol | 1.2.1.64 | WP_040701678.1 or WP_085998621.1 | -
4-hydroxybenzoate--coenzyme A ligase | 4-Hydroxybenzoate + ATP + CoA => AMP + Diphosphate + 4 hydroxybenoyl CoA | cytosol | 6.2.1.27 | WP_040699008.1 | -

Genes: WP_040693820.1, WP_040699595.1, WP_040699597.1, WP_040699008.1, WP_040687617.1, WP_040696971.1, WP_040699096.1, WP_040701678.1, WP_040700051.1, WP_085998621.1

Subsystem: Aromatic Compound degradation